# Isoquinoline alkaloid biosynthesis - Cucumis sativus (cucumber)
KEGG pathway csv00950
Organism: Cucumis sativus (cucumber) (Eukaryotes > Plants > Eudicots > Cucumber family)
Derived from the reference map by orthology, which does not show that the pathway is active here.
Class: Metabolism > Biosynthesis of other secondary metabolites

Isoquinoline alkaloids are tyrosine-derived plant alkaloids with an isoquinoline skeleton. Among them benzylisoquinoline alkaloids form an important group with potent pharmacological activity, including analgesic compounds of morphine and codeine, and anti-infective agents of berberine, palmatine, and magnoflorine. Biosynthesis of isoquinoline alkaloids proceeds via decarboxylation of tyrosine or DOPA to yield dopamine, which together with 4-hydroxyphenylacetaldehyde, an aldehyde derived from tyrosine, is converted to reticuline, an important precursor of various benzylisoquinoline alkaloids.

Reactions
Dopamine => 3,4-Dihydroxyphenylacetaldehyde. Dopamine + H2O + Oxygen <=> 3,4-Dihydroxyphenylacetaldehyde + Ammonia + Hydrogen peroxide (R04300, EC 1.4.3.21). Catalysed by primary-amine oxidase: 101204200, 101210998, 101212818, 101213059, 101221992, 101222232, 101222468.
L-Tyrosine => 3,4-Dihydroxy-L-phenylalanine. Oxygen + 2 L-Tyrosine <=> 2 3,4-Dihydroxy-L-phenylalanine (R00031, EC 1.10.3.1). Catalysed by polyphenol oxidase: 101219021, 101220458.
3,4-Dihydroxy-L-phenylalanine => Dopamine. 3,4-Dihydroxy-L-phenylalanine <=> Dopamine + CO2 (R02080, EC 4.1.1.28). Catalysed by aromatic-L-amino-acid/L-tryptophan decarboxylase: 101205061, 101207888.
L-Tyrosine => 3-(4-Hydroxyphenyl)pyruvate. L-Tyrosine + 2-Oxoglutarate <=> 3-(4-Hydroxyphenyl)pyruvate + L-Glutamate (R00734, EC 2.6.1.1, 2.6.1.5). Catalysed by aspartate aminotransferase, chloroplastic: 101213342; tyrosine aminotransferase: 101212407, 101221092; aspartate aminotransferase, cytoplasmic: 101213892; aspartate aminotransferase, mitochondrial: 101209562, 101217299; bifunctional aspartate aminotransferase and glutamate/aspartate-prephenate aminotransferase: 101212914.
L-Tyrosine => Tyramine. L-Tyrosine <=> Tyramine + CO2 (R00736, EC 4.1.1.28). Catalysed by aromatic-L-amino-acid/L-tryptophan decarboxylase: 101205061, 101207888.

Compounds on the reference map, across all species
L-Tyrosine; 3,4-Dihydroxy-L-phenylalanine; Tyramine; Berberine; 4-Coumarate; 3-(4-Hydroxyphenyl)pyruvate; Morphine; Morphinone; Columbamine; Secologanin; (S)-Reticuline; (S)-Scoulerine; Allocryptopine; Tetrahydropalmatine; (S)-cis-N-Methylcanadine; (S)-Norlaudanosoline; (S)-Canadine; Dopamine; 4-Hydroxyphenylacetaldehyde; 3,4-Dihydroxyphenylacetaldehyde; Isocorypalmine; (S)-Cheilanthifoline; Stylopine; (S)-N-Methylcoclaurine; Berbamunine; (R)-Reticuline; Salutaridine; Protopine; 6-Hydroxyprotopine; Dihydrosanguinarine; 12-Hydroxydihydrochelirubine; Dihydrochelirubine; 3'-Hydroxy-N-methyl-(S)-coclaurine; Salutaridinol; (R)-N-Methylcoclaurine; 10-Hydroxydihydrosanguinarine; Palmatine; Dihydromacarpine; 7-O-Acetylsalutaridinol; (S)-Norcoclaurine; (S)-Coclaurine; Sanguinarine; (S)-cis-N-Methylstylopine; Macarpine; 1,2-Dehydroreticuline; Codeinone; Neopinone; Thebaine; Codeine; Oripavine; Chelirubine; Guattegaumerine; 2'-Norberbamunine; (R)-Norreticuline; (S)-6-O-Methylnorlaudanosoline; (S)-Nororientaline; (S)-Norreticuline; Papaverine; Mescaline; Deacetylisoipecoside; Deacetylipecoside; Tubocurarine; Colchicine; Caranine; Galanthamine; Haemanthamine; Lycorine; Tubulosine; Alangimarckine; Alangiside; Ankorine; Cephaeline; Emetine; Ipecoside; (S)-Isoboldine; Magnoflorine; alpha-Narcotine; Narcotoline; (+)-Tetrandrine; Demecolcine; Demethylalangiside; Demethylisoalangiside; Isoalangiside; Protoemetine; Deoxytubulosine; (R)-Canadine; Crinine; Norgalanthamine; (-)-8-Demethylmaritidine; Vittatine; Anhalamine; Corydaline; 3,4-Dihydroxybenzaldehyde; Norbelladine; 4'-O-Methylnorbelladine; N-Demethylnarwedine; Anhalonidine; Anhalonine; 4-Hydroxydihydrocinnamaldehyde; (S)-Autumnaline; Isoandrocymbine; O-Methylandrocymbine; N-Formyldemecolcine; Deacetylcolchicine; Floramultine; Kreysigine; (S)-Corytuberine; Laudanine; Narcotine hemiacetal; Papaveroxine; (4aS,10bR)-Noroxomaritidine; (4aR,10bS)-Noroxomaritidine; 6-O-Methyldeacetylisoipecoside; 6-O-Methyl-N-deacetylisoipecoside aglycon; 7'-O-Demethylcephaeline; (S)-1-Hydroxy-cis-N-methylcanadine; (13S,14R)-1,13-Dihydroxy-cis-N-methylcanadine; (13S,14R)-13-O-Acetyl-1-hydroxy-cis-N-methylcanadine; (13S,14R)-13-O-Acetyl-1,8-dihydroxy-cis-N-methylcanadine; 4'-O-Desmethyl-3-O-acetylpapaveroxine; 3-O-Acetylpapaveroxine; 4'-O-Desmethylpapaveroxine; Narcotoline hemiacetal; (S)-Norlaudanine; (S)-Tetrahydropapaverine; Noroxopluviine; Norcraugsodine; (4aR,10bS)-Normaritidine; Elwesine; Maritinamine; Ipecoside aglycone

Related pathways
Tyrosine metabolism; Phenylalanine metabolism; Phenylalanine, tyrosine and tryptophan biosynthesis; Monoterpenoid biosynthesis
